# Lysine degradation - Aeromonas sp. 2692-1
KEGG pathway aej00310
Organism: Aeromonas sp. 2692-1 (Prokaryotes > Bacteria > other Gammaproteobacteria > Aeromonas)
Genes are placed on KEGG's reference pathway by orthology. The organism may not use every step.
Class: Metabolism > Amino acid metabolism

## Lysine degradation, bacteria, L-lysine => glutarate => succinate/acetyl-CoA (module M00957, partly present)
Step 1: L-Lysine => 5-Aminopentanamide. Reaction R00449. No gene is listed for this step.
Step 2: 5-Aminopentanamide => 5-Aminopentanoate. Reaction R02273. No gene is listed for this step.
Step 3: 5-Aminopentanoate <=> 5-Oxopentanoate. 5-Aminopentanoate + 2-Oxoglutarate <=> 5-Oxopentanoate + L-Glutamate (R02274, EC 2.6.1.48). Catalysed by 4-aminobutyrate aminotransferase / (S)-3-amino-2-methylpropionate transaminase / 5-aminovalerate transaminase: gabT (E5E97_20595).
Step 4: 5-Oxopentanoate <=> Glutarate. 5-Oxopentanoate + NAD+ + H2O <=> Glutarate + NADH + H+ (R02401, EC 1.2.1.20). Catalysed by succinate-semialdehyde dehydrogenase / glutarate-semialdehyde dehydrogenase: E5E97_20590.
Step 5: Glutarate + 2-Oxoglutarate => (S)-2-Hydroxyglutarate + Succinate. Reaction R12216. No gene is listed for this step.
Step 6: (S)-2-Hydroxyglutarate => 2-Oxoglutarate. Reaction R12217. No gene is listed for this step.
Step 7: From the product of step 4: Glutarate => Glutaryl-CoA. Glutarate + Succinyl-CoA <=> Glutaryl-CoA + Succinate (R13035, EC 2.8.3.-). Catalysed by glutaryl-CoA transferase: E5E97_10880.
Step 8: Glutaryl-CoA => Crotonoyl-CoA. Glutaryl-CoA + Electron-transferring flavoprotein <=> Crotonoyl-CoA + Reduced electron-transferring flavoprotein + CO2 (R02488, EC 1.3.8.6). Catalysed by glutaryl-CoA dehydrogenase: E5E97_10875.
Step 9: Crotonoyl-CoA => (S)-3-Hydroxybutanoyl-CoA. (S)-3-Hydroxybutanoyl-CoA <=> Crotonoyl-CoA + H2O (R03026, EC 4.2.1.17). Catalysed by 3-hydroxyacyl-CoA dehydrogenase / enoyl-CoA hydratase / 3-hydroxybutyryl-CoA epimerase: fadJ (E5E97_16875); 3-hydroxyacyl-CoA dehydrogenase / enoyl-CoA hydratase / 3-hydroxybutyryl-CoA epimerase / enoyl-CoA isomerase: fadB (E5E97_04885).
Step 10: (S)-3-Hydroxybutanoyl-CoA <=> Acetoacetyl-CoA. (S)-3-Hydroxybutanoyl-CoA + NAD+ <=> Acetoacetyl-CoA + NADH + H+ (R01975, EC 1.1.1.35). Catalysed by 3-hydroxyacyl-CoA dehydrogenase / enoyl-CoA hydratase / 3-hydroxybutyryl-CoA epimerase: fadJ; 3-hydroxyacyl-CoA dehydrogenase / enoyl-CoA hydratase / 3-hydroxybutyryl-CoA epimerase / enoyl-CoA isomerase: fadB.
Step 11: Acetoacetyl-CoA => Acetyl-CoA. 2 Acetyl-CoA <=> CoA + Acetoacetyl-CoA (R00238, EC 2.3.1.9). Catalysed by acetyl-CoA C-acetyltransferase: E5E97_16940.

## Lysine degradation, bacteria, L-lysine => succinate (module M00956, partly present)
Step 1: L-Lysine => Cadaverine. L-Lysine <=> Cadaverine + CO2 (R00462, EC 4.1.1.18). Catalysed by lysine decarboxylase: E5E97_10595.
Step 2: Cadaverine => 5-Aminopentanal. Reaction R12214. No gene is listed for this step.
Step 3: 5-Aminopentanal => 5-Aminopentanoate. 5-Aminopentanal + NAD+ + H2O <=> 5-Aminopentanoate + NADH + H+ (R12215, EC 1.2.1.19). Catalysed by aminobutyraldehyde dehydrogenase: E5E97_01825.
Step 4: 5-Aminopentanoate <=> 5-Oxopentanoate. Reaction R02274 (gabT), as in step 3 of module M00957.
Step 5: 5-Oxopentanoate <=> Glutarate. Reaction R02401 (E5E97_20590), as in step 4 of module M00957.
Step 6: Glutarate + 2-Oxoglutarate => (S)-2-Hydroxyglutarate + Succinate. Reaction R12216. No gene is listed for this step.
Step 7: (S)-2-Hydroxyglutarate => 2-Oxoglutarate. Reaction R12217. No gene is listed for this step.

## Further reactions
L-Lysine <=> D-Lysine (R00460, EC 5.1.1.10). Catalysed by amino-acid racemase: E5E97_00375; amino-acid racemase: alr (E5E97_18355).
(R)-2-Hydroxyglutarate <=> 2-Oxoglutarate (R13036, EC 1.1.-.-). Catalysed by (R)-2-hydroxyglutarate dehydrogenase: E5E97_18560.
[Dihydrolipoyllysine-residue succinyltransferase] S-glutaryldihydrolipoyllysine => Glutaryl-CoA. Glutaryl-CoA + Enzyme N6-(dihydrolipoyl)lysine <=> CoA + [Dihydrolipoyllysine-residue succinyltransferase] S-glutaryldihydrolipoyllysine (R02571, EC 2.3.1.61). Catalysed by 2-oxoglutarate dehydrogenase E2 component (dihydrolipoamide succinyltransferase): odhB (E5E97_14875).
Enzyme N6-(dihydrolipoyl)lysine => Enzyme N6-(lipoyl)lysine. Enzyme N6-(dihydrolipoyl)lysine + NAD+ <=> Enzyme N6-(lipoyl)lysine + NADH + H+ (R07618, EC 1.8.1.4). Catalysed by dihydrolipoyl dehydrogenase: lpdA (E5E97_02045).
